A KEGG organism pathway
Organism: Brachypodium distachyon (stiff brome) (Eukaryotes > Plants > Monocots > Grass family)
Derived from the reference map by orthology, which does not show that the pathway is active here.

## Interactions and regulation (reference wiring, genes placed by orthology)
* 100827135 [SEC13] group (100827135 [SEC13], 100831324 [SEC13], 100842784 [SEC13], 100831214 [SEC31]) binds 100823516 [SEC23] group (100823516 [SEC23], 100828636 [SEC23], 100833719 [SEC23], 100845132 [SEC23], 100821842 [SEC24], 100824425 [SEC24], 100839661 [SEC24]) and 100823524 [SAR1]/100826223 [SAR1]/100834596 [SAR1].
* 100823297 [PREB]/100830872 [PREB]/100839035 [PREB] activates 100823524 [SAR1]/100826223 [SAR1]/100834596 [SAR1].
* 100829554 [ERO1L]/100845644 [ERO1L] activates 100823041 [PDIA1] group (100823041 [PDIA1], 100825013 [PDIA1], 100833755 [PDIA1], 100839875 [PDIA1], 100842556 [PDIA1], 100846545 [PDIA1], 100827673 [PDIA6], 100838474 [PDIA6], 100838637 [PDIA6]).
* 100824366 [BCAP31] group (100824366 [BCAP31], 100826200 [BCAP31], 100839925 [BCAP31], 100842301 [BCAP31]) binds the complex of 100839584 [SSR1]/100822025 [SSR2]/100840423 [SSR2] + 100830668 [SEC61A] group (100830668 [SEC61A], 100830957 [SEC61A], 100836804 [SEC61A], 100822964 [SEC61B], 100837991 [SEC61B], 100845129 [SEC61B], 104584813 [SEC61B], 100827752 [SEC61G], 100832867 [SEC61G]).
* 100834745 [UBXN1_4] group (100834745 [UBXN1_4], 100829242 [UBXN6], 100827538 [NSFL1C], 100842315 [NSFL1C]) binds 100821246 [VCP]/100821547 [VCP].
* 100843046 [NPLOC4] binds 100821246 [VCP]/100821547 [VCP] and 100835231 [UFD1]/100841813 [UFD1]/104583017 [UFD1].

## Genes
* 100830668: protein transport protein Sec61 subunit alpha [K10956]
* 100830957: preprotein translocase subunit SECY, chloroplastic [K10956]
* 100836804: protein transport protein Sec61 subunit alpha [K10956]
* 100822964: protein transport protein Sec61 subunit beta [K09481]
* 100837991: protein transport protein Sec61 subunit beta [K09481]
* 100845129: protein transport protein Sec61 subunit beta [K09481]
* 104584813: protein transport protein Sec61 subunit beta [K09481]
* 100827752: protein transport protein Sec61 subunit gamma [K07342]
* 100832867: protein transport protein Sec61 subunit gamma [K07342]
* 100833804: uncharacterized protein LOC100833804 [K12275]
* 100825362: dnaJ protein ERDJ2 [K09540]
* 100828472: dnaJ protein ERDJ2 [K09540]
* 100831476: dolichyl-diphosphooligosaccharide--protein glycosyltransferase subunit 1A [K12666]
* 100837133: dolichyl-diphosphooligosaccharide--protein glycosyltransferase subunit 1B [K12666]
* 100840112: dolichyl-diphosphooligosaccharide--protein glycosyltransferase subunit 2 [K12667]
* 100834948: dolichyl-diphosphooligosaccharide--protein glycosyltransferase subunit DAD2 [K12668]
* 100832679: dolichyl-diphosphooligosaccharide--protein glycosyltransferase 48 kDa subunit [K12670]
* 100821475: uncharacterized protein LOC100821475 [K00730]
* 104582357: dolichyl-diphosphooligosaccharide--protein glycosyltransferase subunit 4C [K00730]
* 100821674: dolichyl-diphosphooligosaccharide--protein glycosyltransferase subunit STT3B [K07151; EC 2.4.99.18]
* 100824594: dolichyl-diphosphooligosaccharide--protein glycosyltransferase subunit STT3A [K07151; EC 2.4.99.18]
* 100830628: dolichyl-diphosphooligosaccharide--protein glycosyltransferase subunit STT3A [K07151; EC 2.4.99.18]
* 100826386: probable dolichyl-diphosphooligosaccharide--protein glycosyltransferase subunit 3 [K19478]
* 100822454: oligosaccharyltransferase complex subunit ostc [K26501]
* 100836429: transmembrane protein 258 [K26502]
* 100843965: protein KRTCAP2 homolog [K28202]
* 100822845: mannosyl-oligosaccharide glucosidase GCS1 isoform X1 [K01228; EC 3.2.1.106]
* 100830517: heat shock 70 kDa protein 17 [K09486]
* 100821962: heat shock 70 kDa protein BIP5 [K09490; EC 5.6.1.10]
* 100822270: heat shock 70 kDa protein BIP5 [K09490; EC 5.6.1.10]
* 100837975: heat shock 70 kDa protein BIP5 [K09490; EC 5.6.1.10]
* 100839127: heat shock 70 kDa protein BIP4 isoform X1 [K09490; EC 5.6.1.10]
* 100841864: heat shock 70 kDa protein BIP1 [K09490; EC 5.6.1.10]
* 100842172: heat shock 70 kDa protein BIP4 [K09490; EC 5.6.1.10]
* 100836952: dnaJ protein ERDJ3B [K09517]
* 100820991: dnaJ protein P58IPK homolog B isoform X1 [K09523]
* 100823353: endoplasmin homolog [K09487]
* 100825024: heat shock protein 90-5, chloroplastic [K09487]
* 100831062: heat shock protein 90-6, mitochondrial isoform X3 [K09487]
* 100836503: heat shock protein 90-5, chloroplastic [K09487]
* 100830771: probable glucan 1,3-alpha-glucosidase [K05546; EC 3.2.1.207]
* 100826220: glucosidase 2 subunit beta isoform X1 [K08288]
* 100821705: calnexin homolog [K08054]
* 100845791: calnexin homolog [K08054]
* 100837158: calreticulin-3 [K08057]
* 100838375: calreticulin-3 [K08057]
* 100841311: calreticulin [K08057]
* 100824763: mannosyl-oligosaccharide 1,2-alpha-mannosidase MNS1 isoform X2 [K01230; EC 3.2.1.113]
* 100820902: mannosyl-oligosaccharide 1,2-alpha-mannosidase MNS3 isoform X1 [K23741; EC 3.2.1.209]
* 100823297: SEC12-like protein 1 [K14003]
* 100830872: SEC12-like protein 1 [K14003]
* 100839035: SEC12-like protein 2 [K14003]
* 100823524: GTP-binding protein SAR1A [K07953; EC 3.6.5.-]
* 100826223: GTP-binding protein SAR1A [K07953; EC 3.6.5.-]
* 100834596: GTP-binding protein SAR1A [K07953; EC 3.6.5.-]
* 100827135: protein transport protein SEC13 homolog B [K14004]
* 100831324: protein transport protein SEC13 homolog B [K14004]
* 100842784: protein transport protein SEC13 homolog B [K14004]
* 100831214: protein transport protein SEC31 homolog B [K14005]
* 100823516: protein transport protein SEC23 [K14006]
* 100828636: protein transport protein SEC23 [K14006]
* 100833719: protein transport protein SEC23 isoform X1 [K14006]
* 100845132: protein transport protein sec23-1 [K14006]
* 100821842: protein transport protein Sec24-like CEF [K14007]
* 100824425: protein transport protein Sec24-like CEF [K14007]
* 100839661: protein transport protein Sec24-like At3g07100 [K14007]
* 100837496: UDP-glucose:glycoprotein glucosyltransferase isoform X1 [K11718; EC 2.4.1.-]
* 100826047: alpha-mannosidase I MNS5 isoform X1 [K10084]
* 100846508: alpha-mannosidase I MNS4 isoform X1 [K10085]
* 100823041: protein disulfide isomerase-like 1-5 [K09580; EC 5.3.4.1]
* 100825013: protein disulfide isomerase-like 5-3 [K09580; EC 5.3.4.1]
* 100833755: protein disulfide isomerase-like 5-2 [K09580; EC 5.3.4.1]
* 100839875: protein disulfide isomerase-like 1-2 isoform X1 [K09580; EC 5.3.4.1]
* 100842556: protein disulfide isomerase-like 1-4 [K09580; EC 5.3.4.1]
* 100846545: protein disulfide-isomerase [K09580; EC 5.3.4.1]
* 100827673: protein disulfide isomerase-like 2-2 [K09584; EC 5.3.4.1]
* 100838474: protein disulfide isomerase-like 2-1 [K09584; EC 5.3.4.1]
* 100838637: protein disulfide isomerase-like 2-3 [K09584; EC 5.3.4.1]
* 100829554: endoplasmic reticulum oxidoreductin-1 isoform X1 [K10950; EC 1.8.4.-]
* 100845644: endoplasmic reticulum oxidoreductin-1 [K10950; EC 1.8.4.-]
* 100833774: protein OS-9 homolog [K10088]
* 100839584: translocon-associated protein subunit alpha [K13249]
* 100822025: translocon-associated protein subunit beta [K13250]
* 100840423: translocon-associated protein subunit beta [K13250]
* 100824366: B-cell receptor-associated protein 29 [K14009]
* 100826200: B-cell receptor-associated protein 31 [K14009]
* 100839925: uncharacterized protein LOC100839925 [K14009]
* 100842301: B-cell receptor-associated protein 31 [K14009]
* 100831846: derlin-1 [K13989]
* 100834672: derlin-2.1 [K13989]
* 100834745: plant UBX domain-containing protein 11 isoform X1 [K24348]
* 100829242: plant UBX domain-containing protein 2 [K14011]
* 100827538: plant UBX domain-containing protein 4 [K14012]
* 100842315: plant UBX domain-containing protein 4 [K14012]
* 100821246: cell division control protein 48 homolog E [K13525]
* 100821547: cell division control protein 48 homolog E [K13525]
* 100843046: NPL4-like protein [K14015]
* 100835231: ubiquitin fusion degradation protein 1 homolog isoform X1 [K14016]
* 100841813: ubiquitin fusion degradation protein 1 homolog isoform X2 [K14016]
* 104583017: ubiquitin recognition factor in ER-associated degradation protein 1 [K14016]
* 100824938: heat shock cognate 70 kDa protein [K03283]
* 100825082: heat shock cognate 70 kDa protein 2 [K03283]
* 100825296: stromal 70 kDa heat shock-related protein, chloroplastic [K03283]
* 100827922: heat shock cognate 70 kDa protein 2 [K03283]
* 100829871: heat shock 70 kDa protein 18 [K03283]
* 100830794: heat shock cognate 70 kDa protein [K03283]
* 100836549: heat shock cognate 70 kDa protein [K03283]
* 100839302: probable mediator of RNA polymerase II transcription subunit 37c [K03283]
* 100840403: heat shock cognate 70 kDa protein [K03283]
* 100842588: stromal 70 kDa heat shock-related protein, chloroplastic [K03283]
* 100843308: heat shock cognate 70 kDa protein 2 [K03283]
* 100821609: chaperone protein dnaJ A6 [K09503]
* 100822367: dnaJ protein homolog [K09503]
* 100844844: dnaJ protein homolog [K09503]
* 100828391: chaperone protein dnaJ 49 [K09518]
* 100832766: chaperone protein dnaJ 49 [K09518]
* 100824256: heat shock protein 82 [K04079]
* 100838713: heat shock protein 81-1 [K04079]
* 100840035: heat shock protein 81-1 [K04079]
* 100840543: heat shock protein 81-1 [K04079]
* 100825047: hsp70 nucleotide exchange factor FES1 [K09562]
* 100829272: hsp70 nucleotide exchange factor fes1 [K09562]
* 100834539: uncharacterized protein LOC100834539 [K09562]
* 100822751: 18.6 kDa class III heat shock protein [K13993]
* 100823304: small heat shock protein, chloroplastic [K13993]
* 100825029: 21.9 kDa heat shock protein [K13993]
* 100825471: 23.2 kDa heat shock protein [K13993]
* 100825747: 17.9 kDa class I heat shock protein [K13993]
* 100828912: 18.9 kDa heat shock protein [K13993]
* 100829604: 23.6 kDa heat shock protein, mitochondrial [K13993]
* 100832848: 17.9 kDa heat shock protein 2 [K13993]
* 100834448: 18.8 kDa class V heat shock protein [K13993]
* 100837071: 16.9 kDa class I heat shock protein 3 [K13993]
* 100837857: 17.5 kDa class II heat shock protein [K13993]
* 100839695: 16.9 kDa class I heat shock protein 3 [K13993]
* 100841526: 16.9 kDa class I heat shock protein 1 [K13993]
* 100842589: 17.4 kDa class I heat shock protein [K13993]
* 100843199: 17.9 kDa class I heat shock protein [K13993]
* 100843335: 16.0 kDa heat shock protein, peroxisomal [K13993]
* 100843879: 24.1 kDa heat shock protein, mitochondrial isoform X2 [K13993]
* 100827296: ubiquitin thioesterase OTU1 [K13719; EC 3.1.2.-]
* 100844705: phospholipase A-2-activating protein [K14018]
* 100823267: ubiquitin receptor RAD23b [K10839]
* 100823797: probable ubiquitin receptor RAD23 isoform X2 [K10839]
* 100830156: probable ubiquitin receptor RAD23 [K10839]
* 100838271: ubiquitin receptor RAD23d [K10839]
* 112271456: ubiquitin receptor RAD23b-like isoform X1 [K10839]
* 100825650: ubiquitin domain-containing protein DSK2a [K04523]
* 100825963: ubiquitin domain-containing protein DSK2a [K04523]
* 100836739: peptide-N(4)-(N-acetyl-beta- glucosaminyl)asparagine amidase [K01456; EC 3.5.1.52]
* 100827657: putative ataxin-3 homolog [K11863; EC 3.4.22.-]
* 100835300: probable ubiquitin conjugation factor E4 [K10597; EC 2.3.2.27]
* 100823707: eukaryotic translation initiation factor 2 subunit alpha homolog [K03237]
* 100842622: eukaryotic translation initiation factor 2 subunit alpha homolog [K03237]
* 100822086: subtilisin-like protease SBT6.1 [K08653; EC 3.4.21.112]
* 100833665: serine/threonine-protein kinase/endoribonuclease IRE1 [K08852; EC 2.7.11.1, 3.1.26.-]
* 100827964: probable E3 ubiquitin ligase SUD1 [K10661; EC 2.3.2.27]
* 100845817: probable E3 ubiquitin ligase SUD1 [K10661; EC 2.3.2.27]
* 100831984: ubiquitin-conjugating enzyme E2 32 [K10578; EC 2.3.2.23]
* 100842016: ubiquitin-conjugating enzyme E2 34 [K04554; EC 2.3.2.23]
* 100840726: ubiquitin-conjugating enzyme E2 7 [K10575; EC 2.3.2.23]
* 100841313: ubiquitin-conjugating enzyme E2 7 [K10575; EC 2.3.2.23]
* 100823150: ERAD-associated E3 ubiquitin-protein ligase HRD1 [K10601; EC 2.3.2.27]
* 100846690: ERAD-associated E3 ubiquitin-protein ligase HRD1 [K10601; EC 2.3.2.27]
* 100824577: uncharacterized protein LOC100824577 [K10666; EC 2.3.2.27]
* 100827774: uncharacterized protein LOC100827774 [K10666; EC 2.3.2.27]
* 100830874: E3 ubiquitin-protein ligase RNF185 [K10666; EC 2.3.2.27]
* 100835412: E3 ubiquitin-protein ligase RNF5 isoform X2 [K10666; EC 2.3.2.27]
* 100835684: E3 ubiquitin-protein ligase RMA1H1 isoform X2 [K10666; EC 2.3.2.27]
* 100839731: E3 ubiquitin-protein ligase RNF185 [K10666; EC 2.3.2.27]
* 100839974: ERAD-associated E3 ubiquitin-protein ligase component HRD3 [K14026]
* 100824161: E3 ubiquitin protein ligase RIN2 [K10636; EC 2.3.2.36]
* 100836664: E3 ubiquitin-protein ligase CHIP [K09561; EC 2.3.2.27]
* 100837259: E3 ubiquitin-protein ligase CHIP [K09561; EC 2.3.2.27]
* 100821498: ubiquitin-conjugating enzyme E2-17 kDa [K06689; EC 2.3.2.23]
* 100826569: ubiquitin-conjugating enzyme E2-17 kDa [K06689; EC 2.3.2.23]
* 100833541: ubiquitin-conjugating enzyme E2 28 [K06689; EC 2.3.2.23]
* 100834849: ubiquitin-conjugating enzyme E2 5A [K06689; EC 2.3.2.23]
* 100838161: ubiquitin-conjugating enzyme E2-17 kDa isoform X2 [K06689; EC 2.3.2.23]
* 100838570: ubiquitin-conjugating enzyme E2 5B [K06689; EC 2.3.2.23]
* 100840731: ubiquitin-conjugating enzyme E2 5A [K06689; EC 2.3.2.23]
* 100826136: RING-box protein 1 [K03868; EC 2.3.2.32]
* 100841533: RING-box protein 1a [K03868; EC 2.3.2.32]
* 100824498: cullin-1 [K03347]
* 100824990: cullin-1 [K03347]
* 100825090: cullin-1 [K03347]
* 100822759: LOW QUALITY PROTEIN: SKP1-like protein 11 [K03094]
* 100822975: SKP1-like protein 1 [K03094]
* 100823902: SKP1-like protein 1 [K03094]
* 100826905: SKP1-like protein 1 [K03094]
* 100828138: SKP1-like protein 4 [K03094]
* 100835363: SKP1-like protein 1 [K03094]
* 100837999: SKP1-like protein 1 [K03094]
* 100838430: uncharacterized protein LOC100838430 [K03094]
* 100839829: SKP1-like protein 1 [K03094]
* 100843377: SKP1-like protein 1 [K03094]
* 100845615: SKP1-like protein 1 [K03094]
* 100846291: SKP1-like protein 1 [K03094]

Name of this pathway: Protein processing in endoplasmic reticulum - Brachypodium distachyon (stiff brome)
KEGG pathway bdi04141
Class: Genetic Information Processing > Folding, sorting and degradation

The endoplasmic reticulum (ER) is a subcellular organelle where proteins are folded with the help of lumenal chaperones. Newly synthesized peptides enter the ER via the sec61 pore and are glycosylated. Correctly folded proteins are packaged into transport vesicles that shuttle them to the Golgi complex. Misfolded proteins are retained within the ER lumen in complex with molecular chaperones. Proteins that are terminally misfolded bind to BiP and are directed toward degradation through the proteasome in a process called ER-associated degradation (ERAD). Accumulation of misfolded proteins in the ER causes ER stress and activates a signaling pathway called the unfolded protein response (UPR). In certain severe situations, however, the protective mechanisms activated by the UPR are not sufficient to restore normal ER function and cells die by apoptosis.
